Removal of superoxide radicals

Organism: Lactuca sativa
Source: Plant Reactome R-LSA-1119403

Inferred computationally, by protein orthology, from the curated rice pathway; names of forms and residue numbers follow that pathway's proteins.

Part of: Reactive oxygen species (ROS) homeostasis

Steps, following the curated links (steps without a link are placed after those that make their inputs):

Step 1. Superoxide dismutase cytosol
Reaction: H+ + O2.- -> O2 + H2O2
Compartment: cytosol
Enzyme or catalyst: gene-LSAT_6X16060, superoxide dismutase copper chaperone activity
Where:
  O2.- = superoxide
Followed by: step 2

Step 2. Catalase cytosol
Reaction: 2 H2O2 -> H2O + O2
Compartment: cytosol
Enzyme or catalyst: gene-LSAT_3X46681

Step 3. Superoxide dismutase mt
Reaction: H+ + O2.- -> O2 + H2O2
Compartment: mitochondrial matrix
Enzyme or catalyst: Homologues of superoxide dismutase [mitochondrion]
Where:
  Homologues of superoxide dismutase = any of gene-LSAT_3X61900, gene-LSAT_2X119821, gene-LSAT_3X39001, gene-LSAT_3X110340, gene-LSAT_1X9140, gene-LSAT_1X73681, gene-LSAT_8X13581, gene-LSAT_2X125000
Follows, from another pathway: RBOHs generate superoxide from oxygen during respiration in the mitochondria (in Generation of superoxide radicals)

Step 4. Superoxide dismutase plastid
Reaction: 2 H+ [plastid stroma] + O2.- [plastid stroma] -> H2O2 [plastid stroma] + O2 [plastid]
Enzyme or catalyst: SOD/SODCC [plastid], superoxide dismutase activity (EC 1.15.1.1)
Where:
  SOD/SODCC = any of gene-LSAT_3X34561, gene-LSAT_6X43340, gene-LSAT_8X11600
Follows, from another pathway: RBOH generate superoxide from oxygen in plastid (in Generation of superoxide radicals)
Leads on, in another pathway, to: Removal of superoxide radicals

Step 5. peroxidase (oxidase) activity in extracellular matrix
Reaction: H2O2 + 2 phenolic donor -> 2 phenoxyl radical of a phenolic donor + 2 H2O
Compartment: extracellular region
Enzyme or catalyst: Homologues of OsPRX95, peroxidase activity (EC 1.11.1.7)
Where:
  phenoxyl radical of a phenolic donor = phenolic radical donor
  Homologues of OsPRX95 = any of OsPRX95 (gene-LSAT_1X121761), OsPRX95 (gene-LSAT_1X126661), OsPRX95 (gene-LSAT_1X121821), OsPRX95 (gene-LSAT_1X121741), OsPRX95 (gene-LSAT_1X126621)
Follows, from another pathway: peroxidase (ROS generating) activity in extracellular matrix (in Generation of superoxide radicals)

Participating genes (18): gene-LSAT_1X121741, gene-LSAT_1X121761, gene-LSAT_1X121821, gene-LSAT_1X126621, gene-LSAT_1X126661, gene-LSAT_1X73681, gene-LSAT_1X9140, gene-LSAT_2X119821, gene-LSAT_2X125000, gene-LSAT_3X110340, gene-LSAT_3X34561, gene-LSAT_3X39001, gene-LSAT_3X46681, gene-LSAT_3X61900, gene-LSAT_6X16060, gene-LSAT_6X43340, gene-LSAT_8X11600, gene-LSAT_8X13581